# Butanoate metabolism - Acetivibrio clariflavus
KEGG pathway ccl00650
Organism: Acetivibrio clariflavus (Prokaryotes > Bacteria > Clostridia > Acetivibrio)
Projected from a reference pathway through KEGG orthologs, so not all of it need apply to this organism.
Class: Metabolism > Carbohydrate metabolism

[Reactions]
  Pyruvate => Acetyl-CoA. Acetyl-CoA + Formate <=> CoA + Pyruvate (R00212, EC 2.3.1.54). Catalysed by formate C-acetyltransferase: Clocl_0907, Clocl_1930, Clocl_3110.
  Pyruvate => (S)-2-Acetolactate. (S)-2-Acetolactate + CO2 <=> 2 Pyruvate (R00226, EC 2.2.1.6). Catalysed by acetolactate synthase I/II/III large subunit: Clocl_0647, Clocl_4066, Clocl_4144; acetolactate synthase I/III small subunit: Clocl_4143.
  Pyruvate => Acetyl-CoA. 2 Reduced ferredoxin + Acetyl-CoA + CO2 + 2 H+ <=> 2 Oxidized ferredoxin + Pyruvate + CoA (R01196, EC 1.2.7.1, 1.2.7.11). Catalysed by pyruvate ferredoxin oxidoreductase alpha subunit: Clocl_2720; pyruvate ferredoxin oxidoreductase beta subunit: Clocl_2719; pyruvate ferredoxin oxidoreductase delta subunit: Clocl_2721; pyruvate ferredoxin oxidoreductase gamma subunit: Clocl_2722; 2-oxoglutarate/2-oxoacid ferredoxin oxidoreductase subunit alpha: Clocl_1343; 2-oxoglutarate/2-oxoacid ferredoxin oxidoreductase subunit beta: Clocl_1344; pyruvate-ferredoxin/flavodoxin oxidoreductase: Clocl_0023, Clocl_0628, Clocl_0756.
  Butanal => Butanoyl-CoA. Butanal + CoA + NAD+ <=> Butanoyl-CoA + NADH + H+ (R01172, EC 1.2.1.10). Catalysed by acetaldehyde dehydrogenase / alcohol dehydrogenase: Clocl_0117.
  Crotonoyl-CoA => Butanoyl-CoA. Butanoyl-CoA + NAD+ <=> Crotonoyl-CoA + NADH + H+ (R01171, EC 1.3.1.44). Catalysed by enoyl-[acyl-carrier protein] reductase / trans-2-enoyl-CoA reductase (NAD+): Clocl_1655.
  Glutaconyl-1-CoA => Crotonoyl-CoA. Glutaconyl-1-CoA <=> Crotonoyl-CoA + CO2 (R03028, EC 1.3.8.6, 7.2.4.5). Catalysed by carboxybiotin decarboxylase: Clocl_1926; glutaconyl-CoA/methylmalonyl-CoA decarboxylase subunit gamma: Clocl_1498; glutaconyl-CoA/methylmalonyl-CoA decarboxylase subunit delta: Clocl_2258.

[Compounds on the reference map, across all species]
Pyruvate; Acetyl-CoA; L-Glutamate; 2-Oxoglutarate; Succinate; Succinyl-CoA; Fumarate; Methanol; Butanoyl-CoA; Acetoacetate; Acetone; Succinate semialdehyde; Butanoic acid; Acetoacetyl-CoA; 4-Aminobutanoate; (S)-3-Hydroxy-3-methylglutaryl-CoA; (R)-Malate; Diacetyl; (R)-Acetoin; Crotonoyl-CoA; 4-Hydroxybutanoic acid; (R)-3-Hydroxybutanoate; (S)-3-Hydroxybutanoyl-CoA; Maleic acid; Butanal; (S)-Acetoin; Propan-2-ol; Vinylacetyl-CoA; Glutaconyl-1-CoA; Butanoylphosphate; 2-Hydroxyglutarate; (R,R)-Butane-2,3-diol; (S,S)-Butane-2,3-diol; 2-Hydroxyglutaryl-CoA; (R)-3-Hydroxybutanoyl-CoA; (R)-3-((R)-3-Hydroxybutanoyloxy)butanoate; (S)-2-Acetolactate; 1-Butanol; Poly-beta-hydroxybutyrate; 3-Butynoate; 3-Butyn-1-al; 3-Butyn-1-ol; 4-Hydroxybutyryl-CoA; Methyl acetate; meso-2,3-Butanediol; Propane; Butane

[Related pathways]
  Glycolysis / Gluconeogenesis; Citrate cycle (TCA cycle); Alanine, aspartate and glutamate metabolism; Arginine and proline metabolism; Pyruvate metabolism; Vitamin B6 metabolism
